Ubiquinone biosynthesis in Phaeoacremonium minimum UCRPA7

Class: Cofactor biosynthesis. Proteins placed by automatic annotation (unreviewed entries).

Member: 2-methoxy-6-polyprenyl-1,4-benzoquinol methylase (EC 2.1.1.201). Genes: COQ5 (UCRPA7_7320, R8BD04)
  a 2-methoxy-6-(all-trans-polyprenyl)benzene-1,4-diol + S-adenosyl-L-methionine = a 5-methoxy-2-methyl-3-(all-trans-polyprenyl)benzene-1,4-diol + S-adenosyl-L-homocysteine + H(+) [RHEA:28286]
Member: 3-demethoxyubiquinol 3-hydroxylase (EC 1.14.99.60). Genes: COQ7 (UCRPA7_1018, R8BVQ3)
  a 5-methoxy-2-methyl-3-(all-trans-polyprenyl)benzene-1,4-diol + AH2 + O2 = a 3-demethylubiquinol + A + H2O [RHEA:50908]
Member: 4-hydroxy-3-methoxy-5-polyprenylbenzoate decarboxylase (EC 4.1.1.130). Genes: COQ4 (UCRPA7_2824, R8BQL9)
  a 4-hydroxy-3-methoxy-5-(all-trans-polyprenyl)benzoate + H(+) = a 2-methoxy-6-(all-trans-polyprenyl)phenol + CO2 [RHEA:81179]
Other members. Genes: UCRPA7_1943 (R8BT75)
